# RNA biosynthesis > RNA polymerase II-dependent transcription > transcription co-activation > SAGA complex > SPT recruitment module > assembly platform component TRA1

Organism: Schrenkiella parvula
Source: MapMan bin assignment (PLAZA 5.0)

Genes assigned to this bin (2):
- Sp7g33860
- Sp3g31350

Identifier: 15.3.4.3.3.1
Parent bin: RNA biosynthesis > RNA polymerase II-dependent transcription > transcription co-activation > SAGA complex > SPT recruitment module
